One subsystem of AGORA2 Agrobacterium fabrum str C58, a genome-scale metabolic model of Agrobacterium fabrum str C58, version 2.01: 66 reactions and 43 genes.

1. 2,3-Cyclic UMP 3-nucleotidohydrolase, EC 3.1.4.16
   2,3-cyclic UMP(1-) + H2O -> 3-UMP(2-) + H+  (cytosol)
   Genes: ATU_RS05980 [Atu1210]

2. 2,3-Cyclic CMP 3-nucleotidohydrolase, EC 3.1.4.16
   2,3-Cyclic CMP + H2O -> 3-cmp + H+  (cytosol)
   Genes: ATU_RS05980 [Atu1210]

3. 2,3-Cyclic AMP 3-nucleotidohydrolase, EC 3.1.4.16
   2,3-Cyclic AMP + H2O -> 3-AMP(2-) + H+  (cytosol)
   Genes: ATU_RS05980 [Atu1210]

4. 2,3-Cyclic GMP 3-nucleotidohydrolase, EC 3.1.4.16
   2,3-Cyclic GMP + H2O -> 3-GMP + H+  (cytosol)
   Genes: ATU_RS05980 [Atu1210]

5. Adenylate Kinase, EC 2.7.4.3
   AMP + ATP <-> 2 ADP  (cytosol)
   Genes: 176299.1.1937_17.peg

6. adenylate kinase (Inorganic triphosphate), EC 2.7.4.3
   AMP + triphosphate(5-) <-> ADP + Diphosphate  (cytosol)
   Genes: ATU_RS09410 [Atu1926]

7. Adentylate Kinase (GTP), EC 2.7.4.10, 2.7.4.4
   AMP + GTP <-> ADP + GDP  (cytosol)
   Genes: 176299.1.1937_17.peg

8. Adenylate Cyclase, EC 4.6.1.1
   ATP -> 3,5-cyclic AMP(1-) + Diphosphate  (cytosol)
   Genes: (ATU_RS12560 [Atu2580] or ATU_RS18740 [Atu4013] or ATU_RS05675 [Atu1149]) or (ATU_RS12560 [Atu2580] or ATU_RS18740 [Atu4013] or ATU_RS05675 [Atu1149])

9. ADPribose Diphosphatase, EC 3.6.1.13
   ADPribose + H2O -> AMP + 2 H+ + alpha-D-Ribose 5-phosphate  (cytosol)
   Genes: ATU_RS05240 [Atu1057]

10. Adenylosuccinate Synthase, EC 6.3.4.4
   L-aspartate + GTP + IMP -> N6-(1,2-Dicarboxyethyl)-AMP + GDP + 2 H+ + phosphate  (cytosol)
   Genes: 176299.1.2459.peg

11. AMP nucleosidase, EC 3.2.2.4
   AMP + H2O -> Adenine + alpha-D-Ribose 5-phosphate  (cytosol)
   Genes: amn [Atu1006]

12. adenine deaminase, EC 3.5.4.2
   Adenine + H2O + H+ -> Hypoxanthine + Ammonium  (cytosol)
   Genes: ade [Atu2292] or ATU_RS20750 [Atu4426]

13. hypoxanthine dehydrogenase, EC 1.17.1.4
   H2O + Hypoxanthine + NAD+ -> H+ + NADH + Xanthine  (cytosol)
   Genes: ATU_RS26265 [Atu5499] or xdhB [Atu2310] or xdhA [Atu2309] or xdhA [Atu2309]

14. Purine-Nucleoside Phosphorylase (Xanthosine), EC 2.4.2.-, 2.4.2.1
   phosphate + xanthosine <-> alpha-D-Ribose 1-phosphate + Xanthine  (cytosol)
   Genes: ATU_RS03160 [Atu0645] or ATU_RS00630 [Atu0131]

15. Purine-Nucleoside Phosphorylase (Adenosine), EC 2.4.2.1
   Adenosine + phosphate <-> Adenine + alpha-D-Ribose 1-phosphate  (cytosol)
   Genes: ATU_RS03160 [Atu0645] or ATU_RS00630 [Atu0131]

16. 3, 5-Bisphosphate Nucleotidase, EC 3.1.3.7, 3.1.3.97
   H2O + adenosine 3,5-bismonophosphate(4-) -> AMP + phosphate  (cytosol)
   Genes: cysQ [Atu2428]

17. Cytidylate Kinase (CMP), EC 2.7.4.14, 2.7.4.25
   ATP + CMP <-> ADP + CDP  (cytosol)
   Genes: cmk [Atu4103] or ATU_RS13865 [Atu3015]

18. adenylate kinase (CTP)
   AMP + CTP <-> ADP + CDP  (cytosol)
   Genes: 176299.1.1937_17.peg

19. Nucleoside-Diphosphate Kinase (ATP:CDP), EC 2.7.4.6
   ATP + CDP <-> ADP + CTP  (cytosol)
   Genes: ndk [Atu1122]

20. dCTP deaminase, EC 3.5.4.13
   CTP + H2O + H+ -> Ammonium + UTP  (cytosol)
   Genes: ATU_RS02085 [Atu0434]

21. CTP Synthase (NH3), EC 6.3.4.2
   ATP + Ammonium + UTP -> ADP + CTP + 2 H+ + phosphate  (cytosol)
   Genes: ATU_RS26150 [Atu5476] or ATU_RS07945 [Atu1618]

22. Nucleoside-Diphosphate Kinase (ATP:UDP), EC 2.7.4.6
   ATP + UDP <-> ADP + UTP  (cytosol)
   Genes: 176299.1.1139_16.peg

23. Uridine triphosphate:AMP phosphotransferase, EC 2.7.4.10
   AMP + UTP <-> ADP + UDP  (cytosol)
   Genes: 176299.1.1937_17.peg

24. Ribonucleoside-Diphosphate Reductase (CDP), EC 1.17.4.1
   CDP + Reduced thioredoxin -> dCDP + H2O + Oxidized thioredoxin  (cytosol)
   Genes: nrdE [Atu0070] and nrdF [Atu0071] and nrdI [Atu0069]

25. adenylate kinase (dCTP)
   AMP + dCTP <-> ADP + dCDP  (cytosol)
   Genes: 176299.1.1937_17.peg

26. Cytidylate Kinase (dCMP), EC 2.7.4.13, 2.7.4.14, 2.7.4.25
   ATP + dCMP <-> ADP + dCDP  (cytosol)
   Genes: ATU_RS13865 [Atu3015] or cmk [Atu4103]

27. Nucleoside-Diphosphate Kinase (ATP:dCDP), EC 2.7.4.6
   ATP + dCDP <-> ADP + dCTP  (cytosol)
   Genes: ndk [Atu1122]

28. dCTP deaminase, EC 3.5.4.13
   dCTP + H2O + H+ -> dUTP + Ammonium  (cytosol)
   Genes: ATU_RS02085 [Atu0434]

29. adenylate kinase (dUTP)
   AMP + dUTP <-> ADP + dUDP  (cytosol)
   Genes: 176299.1.1937_17.peg

30. Nucleoside-Diphosphate Kinase (ATP:dUDP), EC 2.7.4.6
   ATP + dUDP <-> ADP + dUTP  (cytosol)
   Genes: ndk [Atu1122]

31. Deoxyguanylate Kinase (dGMP:ATP), EC 2.7.4.12, 2.7.4.13, 2.7.4.8
   ATP + dGMP <-> ADP + dGDP  (cytosol)
   Genes: phnN [Atu0168] or gmk [Atu1101]

32. adenylate kinase (dGTP)
   AMP + dGTP <-> ADP + dGDP  (cytosol)
   Genes: 176299.1.1937_17.peg

33. Nucleoside-Diphosphate Kinase (ATP:dGDP), EC 2.7.4.6
   ATP + dGDP <-> ADP + dGTP  (cytosol)
   Genes: ndk [Atu1122]

34. Deoxyuridine Kinase (ATP:Deoxyuridine), EC 2.7.1.145, 2.7.1.21
   ATP + Deoxyuridine -> ADP + dUMP + H+  (cytosol)
   Genes: ATU_RS11135 [Atu2282]

35. Thymidylate Synthase, EC 2.1.1.45
   dUMP + 5,10-Methylenetetrahydrofolate -> 7,8-Dihydrofolate + dTMP  (cytosol)
   Genes: 176299.1.2058_20.peg

36. DTMP Kinase, EC 2.7.4.12, 2.7.4.13, 2.7.4.9
   ATP + dTMP -> ADP + dTDP  (cytosol)
   Genes: tmk [Atu1498]

37. adenylate kinase (dTTP)
   AMP + dTTP <-> ADP + dTDP  (cytosol)
   Genes: 176299.1.1937_17.peg

38. Nucleoside-Diphosphate Kinase (ATP:dTDP), EC 2.7.4.6
   ATP + dTDP <-> ADP + dTTP  (cytosol)
   Genes: ndk [Atu1122]

39. Deoxyuridine Phosphorylase, EC 2.4.2.1, 2.4.2.2, 2.4.2.3, 2.4.2.4
   Deoxyuridine + phosphate <-> 2-Deoxy-D-ribose 1-phosphate + uracil  (cytosol)
   Genes: ATU_RS03160 [Atu0645] or ATU_RS00630 [Atu0131]

40. IMP Dehydrogenase, EC 1.1.1.205
   H2O + IMP + NAD+ -> H+ + NADH + Xanthosine 5-phosphate  (cytosol)
   Genes: 176299.1.272_19.peg

41. GMP Synthase, EC 6.3.5.2
   ATP + L-glutamine + H2O + Xanthosine 5-phosphate -> AMP + L-glutamate + GMP + 2 H+ + Diphosphate  (cytosol)
   Genes: 176299.1.616_17.peg

42. Guanylate Kinase (GMP:ATP), EC 2.7.4.8
   ATP + GMP <-> ADP + GDP  (cytosol)
   Genes: gmk [Atu1101] or phnN [Atu0168]

43. guanylate kinase (GMPdATP), EC 2.7.4.8
   dATP + GMP <-> dADP + GDP  (cytosol)
   Genes: phnN [Atu0168] or gmk [Atu1101]

44. adenylate kinase (dATP)
   AMP + dATP <-> ADP + dADP  (cytosol)
   Genes: 176299.1.1937_17.peg

45. Nucleoside-Diphosphate Kinase (ATP:dADP), EC 2.7.4.6
   ATP + dADP <-> ADP + dATP  (cytosol)
   Genes: ndk [Atu1122]

46. ATP:AMP Phosphotransferase Ec:2.7.4.11
   ATP + dAMP(2-) <-> ADP + dADP  (cytosol)
   Genes: ATU_RS09410 [Atu1926]

47. 5-Nucleotidase (GMP), EC 3.1.3.5
   GMP + H2O -> Guanosine + phosphate  (cytosol)
   Genes: ATU_RS17530 [Atu3770]

48. Guanosine ribohydrolase, EC 3.2.2.1
   Guanosine + H2O -> Guanine + D-ribose  (cytosol)
   Genes: ATU_RS20745 [Atu4425] or ATU_RS01800 [Atu0374] or ATU_RS07815 [Atu1590]

49. 5-Nucleotidase (XMP), EC 3.1.3.5
   H2O + Xanthosine 5-phosphate -> phosphate + xanthosine  (cytosol)
   Genes: ATU_RS17530 [Atu3770]

50. Xanthosine hydrolase, EC 3.2.2.8
   H2O + xanthosine -> D-ribose + Xanthine  (cytosol)
   Genes: ATU_RS07815 [Atu1590] or ATU_RS01800 [Atu0374] or ATU_RS20745 [Atu4425]

51. Inosine hydrolase, EC 3.2.2.8
   H2O + Inosine -> Hypoxanthine + D-ribose  (cytosol)
   Genes: ATU_RS01800 [Atu0374] or ATU_RS07815 [Atu1590] or ATU_RS20745 [Atu4425]

52. Nucleoside-Diphosphate Kinase (ATP:GDP), EC 2.7.4.6
   ATP + GDP <-> ADP + GTP  (cytosol)
   Genes: ndk [Atu1122]

53. 5-Nucleotidase (dAMP), EC 3.1.3.5, 3.1.3.89
   dAMP(2-) + H2O -> 2-deoxyadenosine + phosphate  (cytosol)
   Genes: ATU_RS17530 [Atu3770]

54. Deoxyadenosine Deaminase, EC 3.5.4.4
   2-deoxyadenosine + H2O + H+ -> Deoxyinosine + Ammonium  (cytosol)
   Genes: ATU_RS00655 [Atu0136]

55. 5-Nucleotidase (AMP), EC 3.1.3.5
   AMP + H2O -> Adenosine + phosphate  (cytosol)
   Genes: ATU_RS17530 [Atu3770]

56. 5-Nucleotidase (dGMP), EC 3.1.3.5, 3.1.3.89
   dGMP + H2O -> Deoxyguanosine + phosphate  (cytosol)
   Genes: ATU_RS17530 [Atu3770]

57. guanosine-3,5-bis(diphosphate) 3-diphosphatase, EC 3.1.7.2
   H2O + Guanosine 3,5-bis(diphosphate) -> GDP + Diphosphate  (cytosol)
   Genes: ATU_RS05105 [Atu1030]

58. Ribonucleoside-Diphosphate Reductase (ADP), EC 1.17.4.1
   ADP + Reduced thioredoxin -> dADP + H2O + Oxidized thioredoxin  (cytosol)
   Genes: nrdF [Atu0071] and nrdE [Atu0070] and nrdI [Atu0069]

59. Ribonucleoside-Diphosphate Reductase (GDP), EC 1.17.4.1
   GDP + Reduced thioredoxin -> dGDP + H2O + Oxidized thioredoxin  (cytosol)
   Genes: nrdI [Atu0069] and nrdF [Atu0071] and nrdE [Atu0070]

60. Ribonucleoside-Diphosphate Reductase (UDP), EC 1.17.4.1
   Reduced thioredoxin + UDP -> dUDP + H2O + Oxidized thioredoxin  (cytosol)
   Genes: nrdF [Atu0071] and nrdE [Atu0070] and nrdI [Atu0069]

61. Sulfate Adenylyltransferase, EC 2.7.7.4
   ATP + H+ + sulfate -> 5-adenylyl sulfate(2-) + Diphosphate  (cytosol)
   Genes: 176299.1.813_9.peg or 176299.1.814_10.peg

62. Adenylyl-Sulfate Kinase, EC 2.7.1.25
   5-adenylyl sulfate(2-) + ATP -> ADP + H+ + Phosphoadenosine phosphosulfate  (cytosol)
   Genes: 176299.1.813_9.peg

63. Thymidine Kinase (ATP:Thymidine), EC 2.7.1.145, 2.7.1.21
   ATP + Thymidine -> ADP + dTMP + H+  (cytosol)
   Genes: ATU_RS11135 [Atu2282]

64. uridylate kinase (UMP), EC 2.7.4.22
   ATP + UMP -> ADP + UDP  (cytosol)
   Genes: 176299.1.1399_15.peg

65. ITPcytidine 5-phosphotransferase, EC 2.7.4.14
   Cytidine + ITP(3-) -> CMP + H+ + IDP(3-)  (cytosol)
   Genes: ATU_RS13865 [Atu3015] or cmk [Atu4103]

66. Nucleoside-Diphosphate Kinase (ATP:IDP), EC 2.7.4.6
   ATP + IDP(3-) <-> ADP + ITP(3-)  (cytosol)
   Genes: ndk [Atu1122]

Genes: ATU_RS05980, ade, ATU_RS20750, 176299.1.1937_17.peg, ATU_RS09410, ATU_RS12560, ATU_RS18740, ATU_RS05675, ATU_RS05240, 176299.1.813_9.peg, 176299.1.2459.peg, amn, cysQ, ATU_RS26150, ATU_RS07945, ATU_RS13865, cmk, ATU_RS00655, ATU_RS02085, phnN, gmk, tmk, ATU_RS11135, ATU_RS03160, ATU_RS00630, 176299.1.616_17.peg, ATU_RS20745, ATU_RS01800, ATU_RS07815, ATU_RS26265, xdhB, xdhA, 176299.1.272_19.peg, ndk, 176299.1.1139_16.peg, ATU_RS17530, ATU_RS05105, nrdF, nrdE, nrdI, 176299.1.814_10.peg, 176299.1.2058_20.peg, 176299.1.1399_15.peg

Subsystem: Nucleotide interconversion